UDP-alpha-D-glucuronate biosynthesis in Luteimonas salinisoli

Class: Nucleotide-sugar biosynthesis. Proteins placed by automatic annotation (unreviewed entries).

Sub-pathway: UDP-alpha-D-glucuronate from UDP-alpha-D-glucose
Step 1 of 1: UDP-glucose 6-dehydrogenase (EC 1.1.1.22). Genes: H0E84_02835 (A0A853J817)
  UDP-alpha-D-glucose + 2 NAD(+) + H2O = UDP-alpha-D-glucuronate + 2 NADH + 3 H(+) [RHEA:23596]
